Organism: Advenella kashmirensis WT001, genome GCF_000219915.2 (Betaproteobacteria); 3 of 4 orthologous groups of one pathway present.

- ProB, Glutamate 5-kinase (COG0263; EC 2.7.2.11): TKWG_RS04935 (WP_014749776.1, 388 aa)
  L-glutamate + ATP = L-glutamyl 5-phosphate + ADP
- ProA, Gamma-glutamyl phosphate reductase (COG0014; EC 1.2.1.41): TKWG_RS12815 (WP_014751233.1, 426 aa)
  L-glutamate 5-semialdehyde + phosphate + NADP(+) = L-glutamyl 5-phosphate + NADPH + H(+)
- OCDMu, Ornithine cyclodeaminase (COG2423; EC 4.3.1.12): TKWG_RS19905 (WP_014752569.1, 262 aa), TKWG_RS20280 (WP_014752656.1, 360 aa)
  L-ornithine = L-proline + NH4(+)
Not found in this genome: ProC (COG0345)

Pathway or system: Proline biosynthesis.
